L-tyrosine biosynthesis in Mucor plumbeus

Class: Amino-acid biosynthesis. Proteins placed by automatic annotation (unreviewed entries).

Sub-pathway: (4-hydroxyphenyl)pyruvate from prephenate (NADP(+) route)
Step 1 of 1: prephenate dehydrogenase (NADP(+)) (EC 1.3.1.13). Genes: INT46_002724 (A0A8H7QX08)
  prephenate + NADP(+) = 3-(4-hydroxyphenyl)pyruvate + CO2 + NADPH [RHEA:21640]
